Organism: Macaca mulatta

Receptors in cell-cell communication lists:
- DAG1: listed by ConnectomeDB2025; inferred from the human pair; PMID 10934193, 16709410
- ITGA3: listed by ConnectomeDB2025; inferred from the human pair; PMID 12454288
- ITGA6: listed by ConnectomeDB2025; inferred from the human pair; PMID 10585296, 12454288
- ITGAV: listed by ConnectomeDB2025; inferred from the human pair; PMID 12454288
- ITGB1: listed by ConnectomeDB2025; inferred from the human pair; PMID 10585296, 12454288
- ITGB3: listed by ConnectomeDB2025; inferred from the human pair; PMID 12454288

Ligand: LAMA4